Organism: Oryza sativa ssp. japonica
Source: MapMan bin assignment (PLAZA 5.0)

Genes assigned to this bin (1):
- LOC4333165 (probable ubiquitin conjugation factor E4)

MapMan bin: Protein homeostasis > ubiquitin-proteasome system > membrane-associated protein degradation > ER-associated protein degradation (ERAD) > substrate processing > E4 multiubiquitination enzyme (UFD2)
Identifier: 19.2.4.2.3.1
Parent bin: Protein homeostasis > ubiquitin-proteasome system > membrane-associated protein degradation > ER-associated protein degradation (ERAD) > substrate processing
